A KEGG organism pathway
Organism: Microbacterium hominis (Prokaryotes > Bacteria > Actinomycetota > Microbacterium)
The steps and any description are KEGG's general ones. This genome's genes are matched to them by orthology.
Only part of this genome's gene assignments is listed here.

Reaction sequence 1 (genes listed for only part of it)
Step 1: L-Glutamate => 4-Aminobutanoate. Reaction R00261.
Step 2: 4-Aminobutanoate <=> Succinate semialdehyde. 4-Aminobutanoate + 2-Oxoglutarate <=> Succinate semialdehyde + L-Glutamate (R01648, EC 2.6.1.19). Catalysed by 4-aminobutyrate aminotransferase / (S)-3-amino-2-methylpropionate transaminase / 5-aminovalerate transaminase: gabT (CXR34_04670).
Step 3: Succinate semialdehyde => Succinate. Succinate semialdehyde + NAD+ + H2O <=> Succinate + NADH + H+ (R00713, EC 1.2.1.16). Catalysed by succinate-semialdehyde dehydrogenase / glutarate-semialdehyde dehydrogenase: CXR34_00685, CXR34_04690. Alternatively: Succinate semialdehyde + NADP+ + H2O <=> Succinate + NADPH + H+ (R00714, EC 1.2.1.16, 1.2.1.79). Catalysed by succinate-semialdehyde dehydrogenase / glutarate-semialdehyde dehydrogenase: CXR34_00685, CXR34_04690.

Further reactions
  L-Glutamate <=> Ammonia + 2-Oxoglutarate. L-Glutamate + NADP+ + H2O <=> 2-Oxoglutarate + Ammonia + NADPH + H+ (R00248, EC 1.4.1.13). Catalysed by glutamate synthase (NADPH) small chain: gltD (CXR34_11035).
  L-Glutamine + 2-Oxoglutarate => L-Glutamate. 2 L-Glutamate + NADP+ <=> L-Glutamine + 2-Oxoglutarate + NADPH + H+ (R00114, EC 1.4.1.13). Catalysed by glutamate synthase (NADPH) small chain: gltD.
  L-Glutamate => L-Glutamine. ATP + L-Glutamate + Ammonia <=> ADP + Orthophosphate + L-Glutamine (R00253, EC 6.3.1.2). Catalysed by glutamine synthetase: glnA (CXR34_10385), glnA (CXR34_10415).
  L-Glutamine => Ammonia + L-Glutamate. L-Glutamine + H2O <=> L-Glutamate + Ammonia (R00256, EC 6.3.5.5). Catalysed by carbamoyl-phosphate synthase large subunit: carB (CXR34_10935); carbamoyl-phosphate synthase small subunit: CXR34_10930.
  L-Glutamine => Carbamoyl phosphate. 2 ATP + L-Glutamine + HCO3- + H2O <=> 2 ADP + Orthophosphate + L-Glutamate + Carbamoyl phosphate (R00575, EC 6.3.5.5). Catalysed by carbamoyl-phosphate synthase large subunit: carB; carbamoyl-phosphate synthase small subunit: CXR34_10930.
  L-Glutamine => D-Glucosamine 6-phosphate. L-Glutamine + D-Fructose 6-phosphate <=> L-Glutamate + D-Glucosamine 6-phosphate (R00768, EC 2.6.1.16). Catalysed by glutamine---fructose-6-phosphate transaminase (isomerizing): glmS (CXR34_14865).
  L-Alanine <=> Pyruvate. L-Alanine + 2-Oxoglutarate <=> Pyruvate + L-Glutamate (R00258, EC 2.6.1.2). Catalysed by alanine-synthesizing transaminase: CXR34_13615.
  Pyruvate => L-Alanine. L-Alanine + NAD+ + H2O <=> Pyruvate + Ammonia + NADH + H+ (R00396, EC 1.4.1.1). Catalysed by alanine dehydrogenase: ald (CXR34_02535).
  L-Aspartate <=> Oxaloacetate. L-Aspartate + 2-Oxoglutarate <=> Oxaloacetate + L-Glutamate (R00355, EC 2.6.1.1). Catalysed by aspartate aminotransferase: CXR34_04515.
  L-Aspartate => Oxaloacetate. L-Aspartate + H2O + Oxygen <=> Oxaloacetate + Ammonia + Hydrogen peroxide (R00357, EC 1.4.3.16). Catalysed by L-aspartate oxidase: nadB (CXR34_07325).
  L-Aspartate => Fumarate. L-Aspartate <=> Fumarate + Ammonia (R00490, EC 4.3.1.1). Catalysed by aspartate ammonia-lyase: aspA (CXR34_12735).
  N-(L-Arginino)succinate => Fumarate. N-(L-Arginino)succinate <=> Fumarate + L-Arginine (R01086, EC 4.3.2.1). Catalysed by argininosuccinate lyase: argH (CXR34_12290).

The pathway described above: Alanine, aspartate and glutamate metabolism - Microbacterium hominis
KEGG pathway mhos00250
Class: Metabolism > Amino acid metabolism
